L-methionine biosynthesis via de novo pathway in Planctomyces bekefii

Class: Amino-acid biosynthesis. Proteins placed by automatic annotation (unreviewed entries).

Sub-pathway: L-homoserine from L-aspartate
Step 3 of 3: homoserine dehydrogenase (EC 1.1.1.3). Genes: hom (E3A20_04720, A0A5C6MBN2)
  L-homoserine + NADP(+) = L-aspartate 4-semialdehyde + NADPH + H(+) [RHEA:15761]
